Clusters of the STRING functional association network
Organism: Mesocricetus auratus

Transforming growth factor beta receptor activity, and Repulsive guidance molecule: Gdf2, Bmpr2, Bmp6, Bmpr1b, Gdf5, Neo1, Acvrl1, Rgma, Hjv, Bmp2, Bmpr1a, Rgmb, LOC101837667, Bmp10, Eng
BMP receptor complex, and Transforming growth factor beta receptor activity, type I: Bmp6, Bmpr1b, Gdf5, Hjv, Bmp2, Bmpr1a, LOC101837667
Transforming growth factor beta receptor activity, and Positive regulation of sarcomere organization: Gdf2, Bmpr2, Acvrl1, Bmp10, Eng
Mixed, incl. Cardiac muscle thin filament assembly, and Telethonin binding: Myoz2, Kbtbd13, Klhl40, LOC101833483, Csrp3, Lmod3, Nrap, Xirp1, Lmod2, Klhl41
TGF-beta propeptide, and Gremlin-1/2: Bmp4, Nog, Htr6, Gdf7, Gdf6, Bmp7, ENSMAUP00000018035, Grem2, Bmp5, Chrd, Grem1
Mixed, incl. Gremlin-1/2, and Heart induction: Bmp4, Gdf6, Grem2, Bmp5, Chrd, Grem1
Telethonin binding, and Xin repeat: Myoz2, Csrp3, Nrap, Xirp1, Lmod2
Granulosa cell differentiation, and Negative regulation of ovarian follicle development: Zfhx3, Foxl2, Gdf9, Bmp15, Amh
Regulation of establishment of bipolar cell polarity, and Tubulin-tyrosine ligase family: Ttll9, Ankfn1, Ttc34, Ankfn1-2, CUNH2orf81
Mixed, incl. Epithelial sodium channel, and Domain Homologous to E6-AP Carboxyl Terminus with: Wwtr1, Itch, Scnn1a, Hecw1, Nrbp2, Nedd4, Nrbp1, Tsc22d3, Wwp1, Sgk1, Arrdc1, Asic4, Asic2, Dtx1, Vgll4, Hecw2, LOC101833395, Nedd4l, Tead3, Wwp2, Ndfip1, Tsc22d1, Scnn1g, Tsc22d2, Tead1, Asic3, Tead2, ENSMAUP00000019446, Tead4, Asic5, Asic1, Vgll1, Vgll2, Stom, LOC101835794
Mixed, incl. Epithelial sodium channel, and E3 ubiquitin-protein ligase, SMURF1 type: Itch, Scnn1a, Hecw1, Nrbp2, Nedd4, Nrbp1, Tsc22d3, Wwp1, Sgk1, Arrdc1, Asic4, Asic2, Dtx1, Hecw2, LOC101833395, Nedd4l, Wwp2, Ndfip1, Tsc22d1, Scnn1g, Tsc22d2, Asic3, ENSMAUP00000019446, Asic5, Asic1, Stom, LOC101835794
Mixed, incl. Epithelial sodium channel, and E3 ubiquitin-protein ligase, SMURF1 type: Itch, Scnn1a, Hecw1, Nedd4, Tsc22d3, Wwp1, Sgk1, Arrdc1, Asic4, Asic2, Dtx1, Hecw2, LOC101833395, Nedd4l, Wwp2, Ndfip1, Scnn1g, Asic3, Asic5, Asic1, Stom
Mixed, incl. E3 ubiquitin-protein ligase, SMURF1 type, and Cellular response to aldosterone: Itch, Scnn1a, Hecw1, Nedd4, Tsc22d3, Wwp1, Sgk1, Arrdc1, Dtx1, Hecw2, LOC101833395, Nedd4l, Wwp2, Ndfip1, Scnn1g
E3 ubiquitin-protein ligase, SMURF1 type, and E3 ubiquitin-protein ligase HECW, C2 domain: Itch, Wwp1, Arrdc1, Dtx1, Hecw2, Wwp2
Cellular response to aldosterone, and Regulation of transcription from RNA polymerase II promoter in response to UV-induced DNA damage: Scnn1a, Nedd4, Sgk1, Nedd4l, Scnn1g
Epithelial sodium channel: Asic4, Asic2, Asic3, Asic5, Asic1
TSC-22 / Dip / Bun, and TSC-22/dip/bun family: Nrbp2, Nrbp1, Tsc22d1, Tsc22d2, ENSMAUP00000019446, LOC101835794
Mixed, incl. Pseudopodium assembly, and Relaxation of skeletal muscle: Kbtbd13, Klhl40, LOC101833483, Lmod3, Klhl41
TEA/ATTS domain, and TDU repeat: Wwtr1, Vgll4, Tead1, Tead2, Tead4
Mixed, incl. SPRY-associated, and PAAD/DAPIN/Pyrin domain: LOC110339573, Trim69, Tbk1, Trim41, Trim2, Mnda, Trim11, Trim3, Trim39, Trim17, Pycard, Trim25, Trim38, ENSMAUP00000005968, Ro60, Trim44, Btn2a2, Tmem139, Ifi209, Casp1, Gsdmd, Trim42, Zfp13, Aim2, Trim56, Trim14, Trim32, Mavs, Trim8, Nlrp2, Mefv, Trim47, Trim62, Tmem173, Dhx58, Nlrp3, Pstpip1, Trim66, Trim65, Nlrp6, Trim21, Ddx58, Znf692, Irf3, Rnf135
Mixed, incl. B-box-type zinc finger, and PAAD/DAPIN/Pyrin domain: LOC110339573, Tbk1, Trim41, Trim2, Mnda, Trim11, Trim3, Trim39, Trim17, Pycard, Trim25, Trim38, ENSMAUP00000005968, Ro60, Trim44, Ifi209, Casp1, Gsdmd, Aim2, Trim56, Trim14, Trim32, Mavs, Trim8, Nlrp2, Mefv, Trim47, Trim62, Tmem173, Dhx58, Nlrp3, Pstpip1, Trim66, Trim65, Nlrp6, Trim21, Ddx58, Znf692, Irf3, Rnf135
Mixed, incl. PAAD/DAPIN/Pyrin domain, and SPRY-associated: Tbk1, Trim41, Mnda, Trim39, Trim17, Pycard, Trim25, Trim38, ENSMAUP00000005968, Ro60, Ifi209, Casp1, Gsdmd, Aim2, Trim56, Trim14, Trim32, Mavs, Nlrp2, Mefv, Trim47, Tmem173, Dhx58, Nlrp3, Pstpip1, Trim65, Nlrp6, Trim21, Ddx58, Znf692, Irf3, Rnf135
PAAD/DAPIN/Pyrin domain, and Positive regulation of interferon-beta production: Tbk1, Mnda, Pycard, Trim25, Trim38, Ifi209, Casp1, Gsdmd, Aim2, Trim56, Trim14, Trim32, Mavs, Nlrp2, Mefv, Trim47, Tmem173, Dhx58, Nlrp3, Pstpip1, Trim65, Nlrp6, Ddx58, Irf3, Rnf135
Negative regulators of DDX58/IFIH1 signaling, and Suppression of viral release by host: Tbk1, Trim25, Trim56, Trim32, Mavs, Trim47, Tmem173, Dhx58, Trim65, Ddx58, Irf3, Rnf135
Mixed, incl. Caspase recruitment domain, and STAT6-mediated induction of chemokines: Tbk1, Trim25, Mavs, Tmem173, Dhx58, Ddx58, Irf3
PAAD/DAPIN/Pyrin domain, and NLRP3 inflammasome complex: Mnda, Pycard, Ifi209, Casp1, Gsdmd, Aim2, Nlrp2, Mefv, Nlrp3, Pstpip1, Nlrp6
NLRP3 inflammasome complex: Pycard, Casp1, Gsdmd, Nlrp2, Nlrp3
B-box zinc finger, and Regulation of protein K48-linked ubiquitination: Trim11, Trim44, Trim8, Trim62, Trim66
Mixed, incl. Calponin family repeat, and Pleckstrin: Actl9, Tagln3, ENSMAUP00000004915, Acta2, Cnn1, Cnn2, Wdr1, Lmod1, LOC101838289, Plek, Nav2, ENSMAUP00000011133, Tagln2, Actrt1, Actl11, Plek2, Tagln
Calponin family repeat, and Actin family: Actl9, Tagln3, ENSMAUP00000004915, Acta2, Cnn1, Wdr1, Lmod1, ENSMAUP00000011133, Tagln2, Actrt1, Actl11, Tagln
Mixed, incl. Interferon alpha/beta signaling, and STAT family protein binding: Mx1, Eif2ak2, Zbp1, Khnyn, LOC106021986, Parp9, Ifit3, Ifit2, Ifi35, Parp12, LOC106022651, Nudcd1, Rtp3, Rnf213, LOC106021992, Zc3hav1, Rtp4, Rsad2, Isg15, Oas2, Usp18, Nmi, Rnf19b, Ifi44, Oas3, Herc6, Oas1, Mx2, Cmpk2, Dtx3l, LOC101835497, Epsti1, N4bp1, Irf7, Sp110, LOC101823672, Fam162a
Mixed, incl. Interferon alpha/beta signaling, and STAT family protein binding: Mx1, Eif2ak2, Zbp1, LOC106021986, Parp9, Ifit3, Ifit2, Ifi35, LOC106022651, Nudcd1, Rtp3, Rnf213, LOC106021992, Zc3hav1, Rtp4, Rsad2, Isg15, Oas2, Usp18, Nmi, Ifi44, Oas3, Herc6, Oas1, Mx2, Cmpk2, Dtx3l, Epsti1, Irf7, Sp110, LOC101823672, Fam162a
Mixed, incl. Interferon alpha/beta signaling, and STAT family protein binding: Mx1, Eif2ak2, Zbp1, LOC106021986, Parp9, Ifit3, Ifit2, Ifi35, LOC106021992, Rtp4, Rsad2, Isg15, Oas2, Usp18, Nmi, Ifi44, Oas3, Herc6, Oas1, Mx2, Cmpk2, Dtx3l, Epsti1, Irf7, Sp110, LOC101823672, Fam162a
Mixed, incl. 2-5-oligoadenylate synthetase 1, domain 2/C-terminal, and Interferon alpha/beta signaling: Mx1, Eif2ak2, Zbp1, LOC106021986, Ifit3, Ifit2, LOC106021992, Rtp4, Rsad2, Isg15, Oas2, Usp18, Ifi44, Oas3, Herc6, Oas1, Mx2, Cmpk2, Irf7, Sp110, LOC101823672
Mixed, incl. Interferon alpha/beta signaling, and Z-binding domain: Mx1, Eif2ak2, Zbp1, Ifit3, Ifit2, Rtp4, Rsad2, Isg15, Usp18, Ifi44, Herc6, Oas1, Mx2, Cmpk2, Irf7
Mixed, incl. Dynamin, GTPase, and Response to stilbenoid: Mx1, Eif2ak2, Ifit3, Ifit2, Rsad2, Isg15, Usp18, Herc6, Mx2, Cmpk2
Mixed, incl. Dynamin central region, and ISG15-protein conjugation: Mx1, Eif2ak2, Isg15, Usp18, Herc6
Calponin family repeat, and Perinuclear theca: Actl9, Tagln3, ENSMAUP00000004915, Wdr1, Actrt1
Nmi/IFP 35 domain, and ADP-D-ribose binding: Parp9, Ifi35, Nmi, Dtx3l, Epsti1, Fam162a
Mixed, incl. Regulation of shelterin complex assembly, and Cysteine/serine-rich nuclear protein family: Nav3, Zfp827, Csrnp2, Zbtb39, Rnf166
